Organism: Rosistilla oblonga CA51, genome GCF_007751715.1 (Planctomycetota); 6 of 12 orthologous groups of one pathway present.

- MenH, 2-succinyl-6-hydroxy-2,4-cyclohexadiene-1-carboxylate synthase (COG0596; EC 4.2.99.20): CA51_RS01260 (WP_145117326.1, 279 aa), CA51_RS09990 (WP_145120158.1, 305 aa), CA51_RS12690 (WP_145121109.1, 283 aa)
- MenE/FadK, O-succinylbenzoic acid-CoA ligase (COG0318; EC 6.2.1.26): CA51_RS09000 (WP_145119792.1, 764 aa), CA51_RS16070 (WP_145122261.1, 553 aa), CA51_RS17435 (WP_145122501.1, 562 aa), CA51_RS17780 (WP_145122570.1, 566 aa), CA51_RS18145 (WP_145122633.1, 2922 aa), CA51_RS19580 (WP_145122883.1, 1117 aa), CA51_RS24890 (WP_145123808.1, 1769 aa), CA51_RS25580 (WP_197451479.1, 702 aa)
- FadM, 1,4-dihydroxy-2-naphthoyl-CoA hydrolase (COG0824; EC 3.1.2.28): CA51_RS16965 (WP_145122417.1, 132 aa), CA51_RS19075 (WP_145122796.1, 177 aa), CA51_RS23560 (WP_145123583.1, 139 aa)
- MqnA, Chorismate dehydratase (COG1427; EC 4.2.1.151): CA51_RS17090 (WP_145122440.1, 256 aa)
- MtnN, Futalosine hydrolase (COG0775; EC 3.2.2.26): CA51_RS07995 (WP_231746061.1, 392 aa), CA51_RS08465 (WP_145119596.1, 237 aa)
- MqnD, 1,4-dihydroxy-6-naphtoate synthase (COG2107; EC 4.1.-.-): CA51_RS08460 (WP_231746071.1, 278 aa)
Not found in this genome: MenF (COG1169), MenD (COG1165), MenC (COG1441), MenB (COG0447), MenA (COG1575), Add (COG1816)

Pathway or system: Menaquinone biosynthesis.
